Organism: Silvimonas soli 17-6, genome GCF_030035605.1 (Betaproteobacteria); 2 of 3 orthologous groups of one pathway present.

- LipA, Lipoate synthase (COG0320; EC 2.8.1.8): N7220_RS07520 (WP_283150840.1, 330 aa)
- LipB, Lipoate-protein ligase B (COG0321; EC 2.3.1.181): N7220_RS07525 (WP_283151412.1, 220 aa)
Not found in this genome: LplA (COG0095)

Pathway or system: Lipoate biosynthesis.
